Organism: Rattus norvegicus (translated from human by orthology)

Regulation collected from pathway and interaction resources:
1. Abl1 acts on [this gene product] [PhosphoSite; PMID 27883218]
2. Rara acts on [this gene product] [SPIKE; PMID 16081280]
3. Smad3 (SMAD family member 3) inhibits [this gene product] [SIGNOR; PMID 18003659]
4. Signalling regulators without a cited paper, each inhibits [this gene product]: A0A8I6G4B8, Ins1, Pa2g4 [Wang]
5. Signalling regulators without a cited paper, each activates [this gene product]: A6K7B1, Esr1 [Wang]
6. Tfap2a induces transcription of [this gene product] [ARACNe-GTEx, ExTRI, IntAct, NTNU.Curated, TRRUST, DoRothEA confidence A; PMID 22577344, 24835590]
7. A0A0G2JSI8 induces transcription of [this gene product] [RegNetwork, TRED, TRRUST, DoRothEA confidence A; PMID 12750453]
8. B0BMU5 represses transcription of [this gene product] [ExTRI, GEREDB, NTNU.Curated; PMID 11891324]
9. Cebpb (CCAAT/enhancer-binding protein beta) induces transcription of [this gene product] [ExTRI, NTNU.Curated; PMID 21167261]
10. Creb1 (Cyclic AMP-responsive element-binding protein 1) induces transcription of [this gene product] [ExTRI, NTNU.Curated, TRRUST, DoRothEA confidence D; PMID 22577344]
11. Elf5 induces transcription of [this gene product] [ExTRI, NTNU.Curated; PMID 23300383]
12. Fos (Protein c-Fos) induces transcription of [this gene product] [HOCOMOCO, PAZAR, TRRUST, DoRothEA confidence A; PMID 22577344]
13. Foxd3 induces transcription of [this gene product] [ExTRI, NTNU.Curated; PMID 11891324]
14. Gata3 induces transcription of [this gene product] [ExTRI, NTNU.Curated, PAZAR, DoRothEA confidence D; PMID 24802759]
15. Kdm5b induces transcription of [this gene product] [ExTRI, NTNU.Curated, ReMap, DoRothEA confidence D; PMID 24802759]
16. Klf5 represses transcription of [this gene product] [ExTRI, NTNU.Curated; PMID 23266329]
17. Rxrg (Retinoic acid receptor RXR-gamma) induces transcription of [this gene product] [TFactS; PMID 10388516]
18. Snai2 (Zinc finger protein SNAI2) represses transcription of [this gene product] [ExTRI, NTNU.Curated; PMID 22203039]
19. Tfap2c induces transcription of [this gene product] [IntAct, PAZAR, DoRothEA confidence A; PMID 24835590]
20. Zfp263 represses transcription of [this gene product] [GOA, PAZAR, DoRothEA confidence D; PMID 19887448]
21. Transcription factors without a cited paper, each represses transcription of [this gene product]: Sp1 [TFactS]

Target: Foxa1
Identifier: F1LR25